Complex: Pre-catalytic spliceosome
Organism: Homo sapiens
Complex Portal accession: CPX-26351

Components:
1. DHX15 (ATP-dependent RNA helicase DHX15, UniProt O43143)
2. CDC40 (Pre-mRNA-processing factor 17, UniProt O60508)
3. SNRPB2 (U2 small nuclear ribonucleoprotein B'', UniProt P08579)
4. SNRNP70 (U1 small nuclear ribonucleoprotein 70 kDa, UniProt P08621)
5. SNRPC (U1 small nuclear ribonucleoprotein C, UniProt P09234)
6. SNRPA1 (U2 small nuclear ribonucleoprotein A', UniProt P09661)
7. SRRM1 (Serine/arginine repetitive matrix protein 1, UniProt Q8IYB3)
8. CCDC12 (Coiled-coil domain-containing protein 12, UniProt Q8WUD4)
9. GEMIN7 (Gem-associated protein 7, UniProt Q9H840)

Evidence: machine learning method evidence used in automatic assertion (ECO:0008004)
References: PMID 34819669